Putrescine degradation in Eudyptes chrysocome

Class: Amine and polyamine degradation. Proteins placed by automatic annotation (unreviewed entries).

Sub-pathway: N-acetylputrescine from putrescine
Step 1 of 1: diamine N-acetyltransferase (EC 2.3.1.57). Genes: SAT1 (FQV12_0004887, A0A8J4NYQ5)
  an alkane-alpha,omega-diamine + acetyl-CoA = an N-acetylalkane-alpha,omega-diamine + CoA + H(+) [RHEA:11116]
  spermidine + acetyl-CoA = N(1)-acetylspermidine + CoA + H(+) [RHEA:28150]
  spermine + acetyl-CoA = N(1)-acetylspermine + CoA + H(+) [RHEA:33099]
